A KEGG organism pathway
Organism: Fretibacterium fastidiosum (Prokaryotes > Bacteria > Synergistota > Fretibacterium)
Derived from the reference map by orthology, which does not show that the pathway is active here.
Only part of this genome's gene assignments is listed here.

Genes:
- SY1_08210: 6-phosphofructokinase 1 [K00850; EC 2.7.1.11]
- SY1_07860: enolase 1/2/3 [K01689; EC 4.2.1.11]
- SY1_08190: transcription termination factor Rho [K03628]
- SY1_23300: chaperonin GroEL [K04077; EC 5.6.1.7]
- SY1_00180: ribonucrease Y [K18682; EC 3.1.-.-]

This pathway is RNA degradation - Fretibacterium fastidiosum.
KEGG pathway sbr03018
Class: Genetic Information Processing > Folding, sorting and degradation
